Glycerol degradation via glycerol kinase pathway in Apis cerana cerana

Class: Polyol metabolism. Proteins placed by automatic annotation (unreviewed entries).

Sub-pathway: sn-glycerol 3-phosphate from glycerol
Step 1 of 1: glycerol kinase (EC 2.7.1.30). Genes: APICC_04613 (A0A2A3EJW4), APICC_01647 (A0A2A3EPK8)
  glycerol + ATP = sn-glycerol 3-phosphate + ADP + H(+) [RHEA:21644]

Not placed at a step:
Other members. Genes: APICC_04451 (A0A2A3ENU1), APICC_08115 (A0A2A3EQT7), APICC_07585 (A0A2A3ESN0)
